One subsystem of EMBL GEMs Nocardiopsis alkaliphila YIM 80379, a genome-scale metabolic model of Nocardiopsis alkaliphila YIM 80379: 75 reactions and 22 genes.
The model file names no subsystems; reactions are grouped by the subsystem or pathway that their identifiers have in BiGG, VMH, KEGG or MetaCyc, so a group may be only a fragment of its pathway.

reaction | equation | compartment | EC | gene rule | PMID
Acyl-(acyl carrier protein):phosphate acyltransferase (C12:0) | Dodecanoyl-ACP (n-C12:0ACP) + H+ + Phosphate => Acyl carrier protein + Dodecanoly-phosphate (n-C12:0) | cytosol | - | WP_026117375.1 | -
Acylphosphatase (C12:0) | Dodecanoly-phosphate (n-C12:0) + H2O => Dodecanoate (n-C12:0) + 2 H+ + Phosphate | cytosol | - | WP_017605406.1 | -
2-acyl-glycerophospho-ethanolamine acyltransferase (n-C12:0) | 2-Acyl-sn-glycero-3-phosphoethanolamine (n-C12:0) + ATP + Dodecanoate (n-C12:0) => AMP + Phosphatidylethanolamine (didodecanoyl, n-C12:0) + Diphosphate | cytosol | - | WP_026117264.1 or WP_033303003.1 | -
2-acyl-glycerophospho-glycerol acyltransferase (n-C12:0) | 2-Acyl-sn-glycero-3-phosphoglycerol (n-C12:0) + ATP + Dodecanoate (n-C12:0) => AMP + Phosphatidylglycerol (didodecanoyl, n-C12:0) + Diphosphate | cytosol | - | WP_026117264.1 or WP_033303003.1 | -
Acyl-(acyl carrier protein):phosphate acyltransferase (C14:0) | H+ + Myristoyl-ACP (n-C14:0ACP) + Phosphate => Acyl carrier protein + Tetradecanoyl-phosphate (n-C14:0) | cytosol | - | WP_026117375.1 | -
Acylphosphatase (C14:0) | H2O + Tetradecanoyl-phosphate (n-C14:0) => 2 H+ + Phosphate + Tetradecanoate (n-C14:0) | cytosol | - | WP_017605406.1 | -
2-acyl-glycerophospho-ethanolamine acyltransferase (n-C14:0) | 2-Acyl-sn-glycero-3-phosphoethanolamine (n-C14:0) + ATP + Tetradecanoate (n-C14:0) => AMP + Phosphatidylethanolamine (ditetradecanoyl, n-C14:0) + Diphosphate | cytosol | - | WP_026117264.1 or WP_033303003.1 | -
2-acyl-glycerophospho-glycerol acyltransferase (n-C14:0) | 2-Acyl-sn-glycero-3-phosphoglycerol (n-C14:0) + ATP + Tetradecanoate (n-C14:0) => AMP + Phosphatidylglycerol (ditetradecanoyl, n-C14:0) + Diphosphate | cytosol | - | WP_026117264.1 or WP_033303003.1 | -
Acyl-(acyl carrier protein):phosphate acyltransferase (C14:1) | H+ + Phosphate + Cis-tetradec-7-enoyl-[acyl-carrier protein] (n-C14:1) => Acyl carrier protein + Tetradecanoyl-phosphate (n-C14:1) | cytosol | - | WP_026117375.1 | -
Acylphosphatase (C14:1) | H2O + Tetradecanoyl-phosphate (n-C14:1) => 2 H+ + Phosphate + Tetradecenoate (n-C14:1) | cytosol | - | WP_017605406.1 | -
2-acyl-glycerophospho-ethanolamine acyltransferase (n-C14:1) | 2-Acyl-sn-glycero-3-phosphoethanolamine (n-C14:1) + ATP + Tetradecenoate (n-C14:1) => AMP + Phosphatidylethanolamine (ditetradec-7-enoyl, n-C14:1) + Diphosphate | cytosol | - | WP_026117264.1 or WP_033303003.1 | -
2-acyl-glycerophospho-glycerol acyltransferase (n-C14:1) | 2-Acyl-sn-glycero-3-phosphoglycerol (n-C14:1) + ATP + Tetradecenoate (n-C14:1) => AMP + Phosphatidylglycerol (ditetradec-7-enoyl, n-C14:1) + Diphosphate | cytosol | - | WP_026117264.1 or WP_033303003.1 | -
Acyl-(acyl carrier protein):phosphate acyltransferase (C16:0) | H+ + Palmitoyl-ACP (n-C16:0ACP) + Phosphate => Acyl carrier protein + Hexadecanoyl-phosphate (n-C16:0) | cytosol | - | WP_026117375.1 | -
Acyl-phosphate:glycerol-3-phosphate acyltransferase (C16:0) | Glycerol 3-phosphate + Hexadecanoyl-phosphate (n-C16:0) => 1-hexadecanoyl-sn-glycerol 3-phosphate + H+ + Phosphate | cytosol | - | - | -
1-hexadecanoyl-sn-glycerol 3-phosphate O-acyltransferase (n-C16:0) | 1-hexadecanoyl-sn-glycerol 3-phosphate + Palmitoyl-ACP (n-C16:0ACP) => Acyl carrier protein + 1,2-dihexadecanoyl-sn-glycerol 3-phosphate | cytosol | 2.3.1.51 | WP_017605384.1 or WP_017605950.1 | -
CDP-diacylglycerol synthetase (n-C16:0) | CTP + H+ + 1,2-dihexadecanoyl-sn-glycerol 3-phosphate => CDP-1,2-dihexadecanoylglycerol + Diphosphate | cytosol | 2.7.7.41 | WP_017605436.1 | -
CDPPT160 | CDP-1,2-dihexadecanoylglycerol + Myo-Inositol => CMP + H+ + Phosphatidyl 1D myo inositol | cytosol | - | WP_017604591.1 | -
Phosphatidylglycerol synthase (n-C16:0) | CDP-1,2-dihexadecanoylglycerol + Glycerol 3-phosphate => CMP + H+ + Phosphatidylglycerophosphate (dihexadecanoyl, n-C16:0) | cytosol | 2.7.8.5 | WP_017605060.1 or WP_086003784.1 | -
Phosphatidylserine syntase (n-C16:0) | CDP-1,2-dihexadecanoylglycerol + L-Serine => CMP + H+ + Phosphatidylserine (dihexadecanoyl, n-C16:0) | cytosol | 2.7.8.8 | - | -
Phosphatidylserine decarboxylase (n-C16:0) | H+ + Phosphatidylserine (dihexadecanoyl, n-C16:0) => CO2 + Phosphatidylethanolamine (dihexadecanoyl, n-C16:0) | cytosol | 4.1.1.65 | - | -
Acylphosphatase (C16:0) | H2O + Hexadecanoyl-phosphate (n-C16:0) => 2 H+ + Hexadecanoate (n-C16:0) + Phosphate | cytosol | - | WP_017605406.1 | -
2-acyl-glycerophospho-ethanolamine acyltransferase (n-C16:0) | 2-Acyl-sn-glycero-3-phosphoethanolamine (n-C16:0) + ATP + Hexadecanoate (n-C16:0) => AMP + Phosphatidylethanolamine (dihexadecanoyl, n-C16:0) + Diphosphate | cytosol | 2.3.1.40 | WP_026117264.1 or WP_033303003.1 | -
2-acyl-glycerophospho-glycerol acyltransferase (n-C16:0) | 2-Acyl-sn-glycero-3-phosphoglycerol (n-C16:0) + ATP + Hexadecanoate (n-C16:0) => AMP + Phosphatidylglycerol (dihexadecanoyl, n-C16:0) + Diphosphate | cytosol | - | WP_026117264.1 or WP_033303003.1 | -
Acyl-(acyl carrier protein):phosphate acyltransferase (C16:1) | H+ + Cis-hexadec-9-enoyl-[acyl-carrier protein] (n-C16:1) + Phosphate => Acyl carrier protein + Hexadecanoyl-phosphate (n-C16:1) | cytosol | - | WP_026117375.1 | -
Acylphosphatase (C16:1) | H2O + Hexadecanoyl-phosphate (n-C16:1) => 2 H+ + Hexadecenoate (n-C16:1) + Phosphate | cytosol | - | WP_017605406.1 | -
2-acyl-glycerophospho-ethanolamine acyltransferase (n-C16:1) | 2-Acyl-sn-glycero-3-phosphoethanolamine (n-C16:1) + ATP + Hexadecenoate (n-C16:1) => AMP + Phosphatidylethanolamine (dihexadec-9enoyl, n-C16:1) + Diphosphate | cytosol | - | WP_026117264.1 or WP_033303003.1 | -
2-acyl-glycerophospho-glycerol acyltransferase (n-C16:1) | 2-Acyl-sn-glycero-3-phosphoglycerol (n-C16:1) + ATP + Hexadecenoate (n-C16:1) => AMP + Phosphatidylglycerol (dihexadec-9-enoyl, n-C16:1) + Diphosphate | cytosol | - | WP_026117264.1 or WP_033303003.1 | -
Acyl-(acyl carrier protein):phosphate acyltransferase (C18:0) | H+ + Octadecanoyl-ACP (n-C18:0ACP) + Phosphate => Acyl carrier protein + Octadecanoyl-phosphate (n-C18:0) | cytosol | - | WP_026117375.1 | -
Acylphosphatase (C18:0) | H2O + Octadecanoyl-phosphate (n-C18:0) => 2 H+ + Octadecanoate (n-C18:0) + Phosphate | cytosol | - | WP_017605406.1 | -
2-acyl-glycerophospho-ethanolamine acyltransferase (n-C18:0) | 2-Acyl-sn-glycero-3-phosphoethanolamine (n-C18:0) + ATP + Octadecanoate (n-C18:0) => AMP + Phosphatidylethanolamine (dioctadecanoyl, n-C18:0) + Diphosphate | cytosol | 2.3.1.40 | WP_026117264.1 or WP_033303003.1 | -
2-acyl-glycerophospho-glycerol acyltransferase (n-C18:0) | 2-Acyl-sn-glycero-3-phosphoglycerol (n-C18:0) + ATP + Octadecanoate (n-C18:0) => AMP + Phosphatidylglycerol (dioctadecanoyl, n-C18:0) + Diphosphate | cytosol | - | WP_026117264.1 or WP_033303003.1 | -
Acyl-(acyl carrier protein):phosphate acyltransferase (C18:1) | H+ + Cis-octadec-11-enoyl-[acyl-carrier protein] (n-C18:1) + Phosphate => Acyl carrier protein + Octadecanoyl-phosphate (n-C18:1) | cytosol | - | WP_026117375.1 | -
Acylphosphatase (C18:1) | H2O + Octadecanoyl-phosphate (n-C18:1) => 2 H+ + Octadecenoate (n-C18:1) + Phosphate | cytosol | - | WP_017605406.1 | -
2-acyl-glycerophospho-ethanolamine acyltransferase (n-C18:1) | 2-Acyl-sn-glycero-3-phosphoethanolamine (n-C18:1) + ATP + Octadecenoate (n-C18:1) => AMP + Phosphatidylethanolamine (dioctadec-11-enoyl, n-C18:1) + Diphosphate | cytosol | - | WP_026117264.1 or WP_033303003.1 | -
2-acyl-glycerophospho-glycerol acyltransferase (n-C18:1) | 2-Acyl-sn-glycero-3-phosphoglycerol (n-C18:1) + ATP + Octadecenoate (n-C18:1) => AMP + Phosphatidylglycerol (dioctadec-11-enoyl, n-C18:1) + Diphosphate | cytosol | - | WP_026117264.1 or WP_033303003.1 | -
Aldose reductase (acetol) | Acetol + H+ + NADH => (R)-Propane-1,2-diol + NAD+ | cytosol | - | WP_017604139.1 | -
Diacylglycerol kinase (n-C12:0) | 1,2-Diacyl-sn-glycerol (didodecanoyl, n-C12:0) + ATP => ADP + H+ + 1,2-didodecanoyl-sn-glycerol 3-phosphate | cytosol | - | WP_026117602.1 | -
Diacylglycerol kinase (n-C14:0) | 1,2-Diacyl-sn-glycerol (ditetradecanoyl, n-C14:0) + ATP => ADP + H+ + 1,2-ditetradecanoyl-sn-glycerol 3-phosphate | cytosol | - | WP_026117602.1 | -
Diacylglycerol kinase (n-C14:1) | 1,2-Diacyl-sn-glycerol (ditetradec-7-enoyl, n-C14:1) + ATP => ADP + H+ + 1,2-ditetradec-7-enoyl-sn-glycerol 3-phosphate | cytosol | - | WP_026117602.1 | -
Diacylglycerol kinase (n-C16:0) | 1,2-Diacyl-sn-glycerol (dihexadecanoyl, n-C16:0) + ATP => ADP + H+ + 1,2-dihexadecanoyl-sn-glycerol 3-phosphate | cytosol | 2.7.1.107 | WP_017602784.1 or WP_026117602.1 | -
Diacylglycerol kinase (n-C16:1) | 1,2-Diacyl-sn-glycerol (dihexadec-9-enoyl, n-C16:1) + ATP => ADP + H+ + 1,2-dihexadec-9-enoyl-sn-glycerol 3-phosphate | cytosol | - | WP_026117602.1 | -
Diacylglycerol kinase (n-C18:0) | 1,2-Diacyl-sn-glycerol (dioctadecanoyl, n-C18:0) + ATP => ADP + H+ + 1,2-dioctadecanoyl-sn-glycerol 3-phosphate | cytosol | - | WP_026117602.1 | -
CDP-diacylglycerol synthetase (n-C18:0) | CTP + H+ + 1,2-dioctadecanoyl-sn-glycerol 3-phosphate => CDP-1,2-dioctadecanoylglycerol + Diphosphate | cytosol | 2.7.7.41 | - | -
Phosphatidylserine syntase (n-C18:0) | CDP-1,2-dioctadecanoylglycerol + L-Serine => CMP + H+ + Phosphatidylserine (dioctadecanoyl, n-C18:0) | cytosol | 2.7.8.8 | - | -
Phosphatidylserine decarboxylase (n-C18:0) | H+ + Phosphatidylserine (dioctadecanoyl, n-C18:0) => CO2 + Phosphatidylethanolamine (dioctadecanoyl, n-C18:0) | cytosol | 4.1.1.65 | - | -
Diacylglycerol kinase (n-C18:1) | 1,2-Diacyl-sn-glycerol (dioctadec-11-enoyl, n-C18:1) + ATP => ADP + H+ + 1,2-dioctadec-11-enoyl-sn-glycerol 3-phosphate | cytosol | - | WP_026117602.1 | -
Lysophospholipase L2 (2-acylglycerophosphoethanolamine, n-C16:0) | 2-Acyl-sn-glycero-3-phosphoethanolamine (n-C16:0) + H2O => Sn-Glycero-3-phosphoethanolamine + H+ + Hexadecanoate (n-C16:0) | cytosol | 3.1.1.5 | WP_017604345.1 | -
Glycerophosphodiester phosphodiesterase (Glycerophosphoethanolamine) | Sn-Glycero-3-phosphoethanolamine + H2O => Ethanolamine + Glycerol 3-phosphate + H+ | cytosol | 3.1.4.46 | WP_017602918.1 or WP_017603287.1 or WP_017603525.1 or WP_017606225.1 | -
Glycerol-3-phosphate acyltransferase (C18:0) | Glycerol 3-phosphate + Octadecanoyl-ACP (n-C18:0ACP) => 1-octadecanoyl-sn-glycerol 3-phosphate + Acyl carrier protein | cytosol | 2.3.1.15 | - | -
1-octadecanoyl-sn-glycerol 3-phosphate O-acyltransferase (n-C18:0) | 1-octadecanoyl-sn-glycerol 3-phosphate + Octadecanoyl-ACP (n-C18:0ACP) => Acyl carrier protein + 1,2-dioctadecanoyl-sn-glycerol 3-phosphate | cytosol | 2.3.1.51 | - | -
Glycerol-3-phosphate dehydrogenase (NAD) | Glycerol 3-phosphate + NAD+ <=> Dihydroxyacetone phosphate + H+ + NADH | cytosol | 1.1.1.94 | WP_017603386.1 or WP_017606026.1 or WP_017606345.1 or WP_033303958.1 | -
Lysophospholipase L2 (2-acylglycerophosphoethanolamine, n-C18:0) | 2-Acyl-sn-glycero-3-phosphoethanolamine (n-C18:0) + H2O => Sn-Glycero-3-phosphoethanolamine + H+ + Octadecanoate (n-C18:0) | cytosol | 3.1.1.5 | WP_017604345.1 | -
Lysophospholipase L2 (2-acylglycerophosphoglycerol, n-C16:0) | 2-Acyl-sn-glycero-3-phosphoglycerol (n-C16:0) + H2O => Glycerophosphoglycerol + H+ + Hexadecanoate (n-C16:0) | cytosol | - | - | -
Glycerophosphodiester phosphodiesterase (Glycerophosphoglycerol) | Glycerophosphoglycerol + H2O => Glycerol + Glycerol 3-phosphate + H+ | cytosol | 3.1.4.46 | WP_017606225.1 | -
Phosphatidate phosphatase (periplasmic, n-C12:0) | H2O + 1,2-didodecanoyl-sn-glycerol 3-phosphate => 1,2-Diacyl-sn-glycerol (didodecanoyl, n-C12:0) + Phosphate | periplasm | - | - | -
Phosphatidate phosphatase (periplasmic, n-C14:0) | H2O + 1,2-ditetradecanoyl-sn-glycerol 3-phosphate => 1,2-Diacyl-sn-glycerol (ditetradecanoyl, n-C14:0) + Phosphate | periplasm | - | - | -
Phosphatidate phosphatase (periplasmic, n-C14:1) | H2O + 1,2-ditetradec-7-enoyl-sn-glycerol 3-phosphate => 1,2-Diacyl-sn-glycerol (ditetradec-7-enoyl, n-C14:1) + Phosphate | periplasm | - | - | -
Phosphatidate phosphatase (periplasmic, n-C16:1) | H2O + 1,2-dihexadec-9-enoyl-sn-glycerol 3-phosphate => 1,2-Diacyl-sn-glycerol (dihexadec-9-enoyl, n-C16:1) + Phosphate | periplasm | - | - | -
Phosphatidate phosphatase (periplasmic, n-C18:0) | H2O + 1,2-dioctadecanoyl-sn-glycerol 3-phosphate => 1,2-Diacyl-sn-glycerol (dioctadecanoyl, n-C18:0) + Phosphate | periplasm | - | - | -
Phosphatidate phosphatase (periplasmic, n-C18:1) | H2O + 1,2-dioctadec-11-enoyl-sn-glycerol 3-phosphate => 1,2-Diacyl-sn-glycerol (dioctadec-11-enoyl, n-C18:1) + Phosphate | periplasm | - | - | -
Phosphatidylglycerol phosphate phosphatase (periplasm, n-C16:0) | H2O + Phosphatidylglycerophosphate (dihexadecanoyl, n-C16:0) => Phosphatidylglycerol (dihexadecanoyl, n-C16:0) + Phosphate | periplasm | 3.1.3.27 | - | -
Phospholipase A1 (phosphatidylglycerol, n-C16:0) (periplasm) | H2O + Phosphatidylglycerol (dihexadecanoyl, n-C16:0) => 2-Acyl-sn-glycero-3-phosphoglycerol (n-C16:0) + H+ + Hexadecanoate (n-C16:0) | periplasm | - | - | -
Phospholipase A1 (phosphatidylethanolamine, n-C12:0) (periplasm) | H2O + Phosphatidylethanolamine (didodecanoyl, n-C12:0) => 2-Acyl-sn-glycero-3-phosphoethanolamine (n-C12:0) + Dodecanoate (n-C12:0) + H+ | periplasm | - | - | -
Phospholipase A1 (phosphatidylethanolamine, n-C14:0) (periplasm) | H2O + Phosphatidylethanolamine (ditetradecanoyl, n-C14:0) => 2-Acyl-sn-glycero-3-phosphoethanolamine (n-C14:0) + H+ + Tetradecanoate (n-C14:0) | periplasm | - | - | -
Phospholipase A1 (phosphatidylethanolamine, n-C14:1) (periplasm) | H2O + Phosphatidylethanolamine (ditetradec-7-enoyl, n-C14:1) => 2-Acyl-sn-glycero-3-phosphoethanolamine (n-C14:1) + H+ + Tetradecenoate (n-C14:1) | periplasm | - | - | -
Phospholipase A1 (phosphatidylethanolamine, n-C16:0) (periplasm) | H2O + Phosphatidylethanolamine (dihexadecanoyl, n-C16:0) => 2-Acyl-sn-glycero-3-phosphoethanolamine (n-C16:0) + H+ + Hexadecanoate (n-C16:0) | periplasm | 3.1.1.32 | - | -
Phospholipase A1 (phosphatidylethanolamine, n-C16:1) (periplasm) | H2O + Phosphatidylethanolamine (dihexadec-9enoyl, n-C16:1) => 2-Acyl-sn-glycero-3-phosphoethanolamine (n-C16:1) + H+ + Hexadecenoate (n-C16:1) | periplasm | - | - | -
Phospholipase A1 (phosphatidylethanolamine, n-C18:0) (periplasm) | H2O + Phosphatidylethanolamine (dioctadecanoyl, n-C18:0) => 2-Acyl-sn-glycero-3-phosphoethanolamine (n-C18:0) + H+ + Octadecanoate (n-C18:0) | periplasm | 3.1.1.32 | - | -
Phospholipase A1 (phosphatidylethanolamine, n-C18:1) (periplasm) | H2O + Phosphatidylethanolamine (dioctadec-11-enoyl, n-C18:1) => 2-Acyl-sn-glycero-3-phosphoethanolamine (n-C18:1) + H+ + Octadecenoate (n-C18:1) | periplasm | - | - | -
Phospholipase A1 (phosphatidylglycerol, n-C12:0) (periplasm) | H2O + Phosphatidylglycerol (didodecanoyl, n-C12:0) => 2-Acyl-sn-glycero-3-phosphoglycerol (n-C12:0) + Dodecanoate (n-C12:0) + H+ | periplasm | - | - | -
Phospholipase A1 (phosphatidylglycerol, n-C14:0) (periplasm) | H2O + Phosphatidylglycerol (ditetradecanoyl, n-C14:0) => 2-Acyl-sn-glycero-3-phosphoglycerol (n-C14:0) + H+ + Tetradecanoate (n-C14:0) | periplasm | - | - | -
Phospholipase A1 (phosphatidylglycerol, n-C14:1) (periplasm) | H2O + Phosphatidylglycerol (ditetradec-7-enoyl, n-C14:1) => 2-Acyl-sn-glycero-3-phosphoglycerol (n-C14:1) + H+ + Tetradecenoate (n-C14:1) | periplasm | - | - | -
Phospholipase A1 (phosphatidylglycerol, n-C16:1) (periplasm) | H2O + Phosphatidylglycerol (dihexadec-9-enoyl, n-C16:1) => 2-Acyl-sn-glycero-3-phosphoglycerol (n-C16:1) + H+ + Hexadecenoate (n-C16:1) | periplasm | - | - | -
Phospholipase A1 (phosphatidylglycerol, n-C18:0) (periplasm) | H2O + Phosphatidylglycerol (dioctadecanoyl, n-C18:0) => 2-Acyl-sn-glycero-3-phosphoglycerol (n-C18:0) + H+ + Octadecanoate (n-C18:0) | periplasm | - | - | -
Phospholipase A1 (phosphatidylglycerol, n-C18:1) (periplasm) | H2O + Phosphatidylglycerol (dioctadec-11-enoyl, n-C18:1) => 2-Acyl-sn-glycero-3-phosphoglycerol (n-C18:1) + H+ + Octadecenoate (n-C18:1) | periplasm | - | - | -

Genes: WP_026117264.1, WP_033303003.1, WP_026117375.1, WP_017605384.1, WP_017605950.1, WP_017604139.1, WP_017605406.1, WP_017604591.1, WP_026117602.1, WP_017602784.1, WP_017605436.1, WP_017603386.1, WP_017606026.1, WP_017606345.1, WP_033303958.1, WP_017602918.1, WP_017603287.1, WP_017603525.1, WP_017606225.1, WP_017604345.1, WP_017605060.1, WP_086003784.1

Subsystem: Glycerophospholipid metabolism